# Apoptosis - multiple species - Brachyistius frenatus (kelp perch)
KEGG pathway bfre04215
Organism: Brachyistius frenatus (kelp perch) (Eukaryotes > Animals > Fishes > other Teleostei)
Projected from a reference pathway through KEGG orthologs, so not all of it need apply to this organism.
Class: Cellular Processes > Cell growth and death

Interactions and regulation (reference wiring, genes placed by orthology):
Key: -> activation, -| inhibition, => induced expression, =| repressed expression, --- binding, -+- dissociation, ..> indirect effect, -/- lost interaction, ... state change.
tnfrsf1a/138615432 [TNFRSF1A] -> fadd
fadd -> casp10/casp8
casp10/casp8 -> casp7/138622194 [CASP7]
bida/138628929 [BCL2L11] -| bcl2l1/138629882 [BCL2L1]
bcl2l1/138629882 [BCL2L1] -| baxa
138628977 [DIABLO]/138628987 [DIABLO] -| birc2/xiap
birc2/xiap -| casp9; casp7/138622194 [CASP7]; casp3a/138631029 [CASP3]
casp9 -> casp7/138622194 [CASP7]; casp3a/138631029 [CASP3]
138630547 [HTRA2] -| birc2/xiap
septin4b/138633413 [SEPT4] -| birc2/xiap
138623226 [CYC] -> apaf1
apaf1 -> casp9
mapk10 group (mapk10, mapk8a, mapk8b, mapk9) -> apaf1 (indirect effect)
birc7 -| casp7/138622194 [CASP7]
ngfrb/nradd/ngfra -> fadd

Genes:
apaf1 (138631046): apoptotic protease-activating factor [K02084]
baxa (138630384): apoptosis regulator BAX [K02159]
casp3a (138615537): caspase 3 [K02187; EC 3.4.22.56]
138631029: caspase 3 [K02187; EC 3.4.22.56]
fadd (138614716): FAS-associated death domain protein [K02373]
138614256: Bcl-2-related ovarian killer protein [K02561]
boka (138624097): Bcl-2-related ovarian killer protein [K02561]
ngfrb (138616998): tumor necrosis factor receptor superfamily member 16 [K02583]
nradd (138619545): tumor necrosis factor receptor superfamily member 16 [K02583]
ngfra (138631373): tumor necrosis factor receptor superfamily member 16 [K02583]
138615432: tumor necrosis factor receptor superfamily member 1A [K03158]
tnfrsf1a (138619321): tumor necrosis factor receptor superfamily member 1A [K03158]
casp7 (138617063): caspase 7 [K04397; EC 3.4.22.60]
138622194: caspase 7 [K04397; EC 3.4.22.60]
casp10 (138623227): caspase 8 [K04398; EC 3.4.22.61]
casp8 (138637007): caspase 8 [K04398; EC 3.4.22.61]
casp9 (138618289): caspase 9 [K04399; EC 3.4.22.62]
mapk10 (138628049): mitogen-activated protein kinase 8/9/10 (c-Jun N-terminal kinase) [K04440; EC 2.7.11.24]
mapk8a (138632370): mitogen-activated protein kinase 8/9/10 (c-Jun N-terminal kinase) [K04440; EC 2.7.11.24]
mapk8b (138633257): mitogen-activated protein kinase 8/9/10 (c-Jun N-terminal kinase) [K04440; EC 2.7.11.24]
mapk9 (138633657): mitogen-activated protein kinase 8/9/10 (c-Jun N-terminal kinase) [K04440; EC 2.7.11.24]
bcl2l1 (138626617): Bcl-2-like 1 (apoptosis regulator Bcl-X) [K04570]
138629882: Bcl-2-like 1 (apoptosis regulator Bcl-X) [K04570]
xiap (138619982): (RefSeq) E3 ubiquitin-protein ligase XIAP [K04725; EC 2.3.2.27]
bida (138624798): BH3 interacting domain death agonist [K04726]
becn1 (138617067): (RefSeq) beclin-1 isoform X1 [K08334]
138630547: HtrA serine peptidase 2 [K08669; EC 3.4.21.108]
138623226: cytochrome c-like [K08738]
138628977: diablo IAP-binding mitochondrial protein-like [K10522]
138628987: diablo IAP-binding mitochondrial protein-like isoform X1 [K10522]
birc6 (138635118): (RefSeq) baculoviral IAP repeat-containing protein 6 isoform X1 [K10586; EC 2.3.2.23]
birc2 (138634681): (RefSeq) baculoviral IAP repeat-containing protein 2 [K16060]
birc7 (138636749): (RefSeq) baculoviral IAP repeat-containing protein 7 [K16061]
138628929: Bcl-2-like protein 11 [K16341]
septin4b (138615944): (RefSeq) septin 4b [K16943]
138633413: septin-5-like [K16943]
